GH signalling
Organism: Danio rerio
Source: CellChatDB

Ligand -> receptor pairs (+ joins subunits):
gh1 -> ghrb (secreted signaling; KEGG: mmu04060)
gh1 -> ghra (secreted signaling; KEGG: mmu04060)
gh1 -> il11ra (secreted signaling; KEGG: mmu04060)
gh1 -> il6r (secreted signaling; KEGG: mmu04060)
gh1 -> ghrb (secreted signaling; PMID 10551877)
gh1 -> ghra (secreted signaling; PMID 10551877)
gh1 -> il11ra (secreted signaling; PMID 10551877)
gh1 -> il6r (secreted signaling; PMID 10551877)
gh1 -> prlra (secreted signaling; PMID 23192981)
gh1 -> prlrb (secreted signaling; PMID 23192981)

Ligand-side genes: gh1
Receptor genes: ghra; ghrb; il11ra; il6r; prlra; prlrb